A KEGG organism pathway
Organism: Legionella geestiana (Prokaryotes > Bacteria > other Gammaproteobacteria > Legionella)
The steps and any description are KEGG's general ones. This genome's genes are matched to them by orthology.

Reaction sequence 1:
Step 1: D-Ribulose 5-phosphate <=> D-Arabinose 5-phosphate. D-Arabinose 5-phosphate <=> D-Ribulose 5-phosphate (R01530, EC 5.3.1.13). Catalysed by arabinose-5-phosphate isomerase: E4T54_00760.
Step 2: D-Arabinose 5-phosphate => 3-Deoxy-D-manno-octulosonate 8-phosphate. 3-Deoxy-D-manno-octulosonate 8-phosphate + Orthophosphate <=> Phosphoenolpyruvate + D-Arabinose 5-phosphate + H2O (R03254, EC 2.5.1.55). Catalysed by 2-dehydro-3-deoxyphosphooctonate aldolase (KDO 8-P synthase): E4T54_02870.
Step 3: 3-Deoxy-D-manno-octulosonate 8-phosphate => 3-Deoxy-D-manno-octulosonate. 3-Deoxy-D-manno-octulosonate 8-phosphate + H2O <=> 3-Deoxy-D-manno-octulosonate + Orthophosphate (R03350, EC 3.1.3.45). Catalysed by 3-deoxy-D-manno-octulosonate 8-phosphate phosphatase (KDO 8-P phosphatase): E4T54_00765.
Step 4: 3-Deoxy-D-manno-octulosonate => CMP-3-deoxy-D-manno-octulosonate. CTP + 3-Deoxy-D-manno-octulosonate <=> Diphosphate + CMP-3-deoxy-D-manno-octulosonate (R03351, EC 2.7.7.38). Catalysed by 3-deoxy-manno-octulosonate cytidylyltransferase (CMP-KDO synthetase): E4T54_09595.

Reaction sequence 2:
Step 1: UDP-N-acetyl-alpha-D-glucosamine <=> UDP-N-acetyl-D-mannosamine (R00420, EC 5.1.3.14). Catalysed by UDP-N-acetylglucosamine 2-epimerase (non-hydrolysing): E4T54_02665.
Step 2: UDP-N-acetyl-D-mannosamine => UDP-N-acetyl-D-mannosaminouronate. UDP-N-acetyl-D-mannosamine + 2 NAD+ + H2O <=> UDP-N-acetyl-D-mannosaminouronate + 2 NADH + 2 H+ (R03317, EC 1.1.1.336). Catalysed by UDP-N-acetyl-D-mannosaminuronic acid dehydrogenase: wecC (E4T54_02670).

Reaction sequence 3 (genes listed for only part of it):
Step 1: Sedoheptulose 7-phosphate <=> D-glycero-alpha-D-manno-Heptose 7-phosphate (R09769, EC 5.3.1.28). Catalysed by D-sedoheptulose 7-phosphate isomerase: E4T54_06000.
Step 2: D-glycero-alpha-D-manno-Heptose 7-phosphate => D-glycero-alpha-D-manno-Heptose 1,7-bisphosphate. Reaction R09770. No gene is listed for this step.
Step 3: D-glycero-alpha-D-manno-Heptose 1,7-bisphosphate => D-glycero-alpha-D-manno-Heptose 1-phosphate. D-glycero-alpha-D-manno-Heptose 1,7-bisphosphate + H2O <=> D-glycero-alpha-D-manno-Heptose 1-phosphate + Orthophosphate (R09771, EC 3.1.3.83). Catalysed by D-glycero-D-manno-heptose 1,7-bisphosphate phosphatase: gmhB (E4T54_08385).
Step 4: D-glycero-alpha-D-manno-Heptose 1-phosphate => GDP-D-glycero-alpha-D-manno-heptose. Reaction R09772. No gene is listed for this step.

Reaction sequence 4 (genes listed for only part of it):
Step 1: UDP-N-acetyl-alpha-D-glucosamine => UDP-N-acetyl-2-amino-2-deoxy-D-glucuronate. UDP-N-acetyl-alpha-D-glucosamine + 2 NAD+ + H2O <=> UDP-N-acetyl-2-amino-2-deoxy-D-glucuronate + 2 NADH + 2 H+ (R00421, EC 1.1.1.136). Catalysed by UDP-N-acetyl-D-glucosamine/UDP-N-acetyl-D-galactosamine dehydrogenase: E4T54_02415.
Step 2: UDP-N-acetyl-2-amino-2-deoxy-D-glucuronate <=> UDP-N-acetyl-D-galactosaminuronic acid. Reaction R08706. No gene is listed for this step.
Step 3: From the substrate of step 1: UDP-N-acetyl-alpha-D-glucosamine => UDP-N-acetyl-D-galactosamine. Reaction R00418. No gene is listed for this step.
Step 4: UDP-N-acetyl-D-galactosamine => UDP-N-acetyl-D-galactosaminuronic acid. UDP-N-acetyl-D-galactosamine + 2 NAD+ + H2O <=> UDP-N-acetyl-D-galactosaminuronic acid + 2 NADH + 2 H+ (R06894, EC 1.1.1.-). Catalysed by UDP-N-acetyl-D-glucosamine/UDP-N-acetyl-D-galactosamine dehydrogenase: E4T54_02415.

Reaction sequence 5 (genes listed for only part of it):
Step 1: UDP-N-acetyl-alpha-D-glucosamine => UDP-2-acetamido-4-dehydro-2,6-dideoxyglucose. Reaction R10266. No gene is listed for this step.
Step 2: UDP-2-acetamido-4-dehydro-2,6-dideoxyglucose => UDP-2-acetamido-2,6-dideoxy-alpha-D-glucose. UDP-2-acetamido-4-dehydro-2,6-dideoxyglucose + NADPH + H+ <=> UDP-2-acetamido-2,6-dideoxy-alpha-D-glucose + NADP+ (R12556, EC 1.1.1.426). Catalysed by UDP-N-acetyl-alpha-D-quinovosamine dehydrogenase: E4T54_10170. Alternatively: UDP-2-acetamido-4-dehydro-2,6-dideoxyglucose + NADH + H+ <=> UDP-2-acetamido-2,6-dideoxy-alpha-D-glucose + NAD+ (R12760, EC 1.1.1.426). Catalysed by UDP-N-acetyl-alpha-D-quinovosamine dehydrogenase: E4T54_10170.

Further reactions:
- UDP-glucose => UDP-glucuronate. UDP-glucose + H2O + 2 NAD+ <=> UDP-glucuronate + 2 NADH + 2 H+ (R00286, EC 1.1.1.22). Catalysed by UDPglucose 6-dehydrogenase: E4T54_02565.
- Sedoheptulose 7-phosphate <=> D-glycero-beta-D-manno-Heptose 7-phosphate (R05645, EC 5.3.1.28). Catalysed by D-sedoheptulose 7-phosphate isomerase: E4T54_06000.
- D-glycero-beta-D-manno-Heptose 1,7-bisphosphate => D-glycero-beta-D-manno-Heptose 1-phosphate. D-glycero-beta-D-manno-Heptose 1,7-bisphosphate + H2O <=> D-glycero-beta-D-manno-Heptose 1-phosphate + Orthophosphate (R05647, EC 3.1.3.82). Catalysed by D-glycero-D-manno-heptose 1,7-bisphosphate phosphatase: gmhB.
- CDP-4-dehydro-6-deoxy-D-glucose => CDP-4-dehydro-3,6-dideoxy-D-glucose. CDP-4-dehydro-3,6-dideoxy-D-glucose + NAD+ + H2O <=> CDP-4-dehydro-6-deoxy-D-glucose + NADH + H+ (R03391, EC 1.17.1.1). Catalysed by CDP-4-dehydro-6-deoxyglucose reductase, E3: E4T54_05645.
- CDP-4-dehydro-6-deoxy-D-glucose => CDP-4-dehydro-3,6-dideoxy-D-glucose. CDP-4-dehydro-3,6-dideoxy-D-glucose + NADP+ + H2O <=> CDP-4-dehydro-6-deoxy-D-glucose + NADPH + H+ (R03392, EC 1.17.1.1). Catalysed by CDP-4-dehydro-6-deoxyglucose reductase, E3: E4T54_05645.
- UDP-2-acetamido-2-deoxy-alpha-D-ribo-hex-3-uluronate => UDP-2-acetamido-3-amino-2,3-dideoxy-alpha-D-glucuronate. UDP-2-acetamido-2-deoxy-alpha-D-ribo-hex-3-uluronate + L-Glutamate <=> UDP-2-acetamido-3-amino-2,3-dideoxy-alpha-D-glucuronate + 2-Oxoglutarate (R10141, EC 2.6.1.98). Catalysed by UDP-2-acetamido-2-deoxy-ribo-hexuluronate aminotransferase: E4T54_01210.
- D-Mannose 1-phosphate <=> GDP-mannose. GTP + D-Mannose 1-phosphate <=> Diphosphate + GDP-mannose (R00885, EC 2.7.7.13). Catalysed by mannose-1-phosphate guanylyltransferase / mannose-6-phosphate isomerase: E4T54_06460.
- D-Glucose 1-phosphate <=> UDP-glucose. UTP + D-Glucose 1-phosphate <=> Diphosphate + UDP-glucose (R00289, EC 2.7.7.9). Catalysed by UTP--glucose-1-phosphate uridylyltransferase: galU (E4T54_02560).
- N-Acetyl-alpha-D-glucosamine 1-phosphate => UDP-N-acetyl-alpha-D-glucosamine. UTP + N-Acetyl-alpha-D-glucosamine 1-phosphate <=> Diphosphate + UDP-N-acetyl-alpha-D-glucosamine (R00416, EC 2.7.7.23). Catalysed by bifunctional UDP-N-acetylglucosamine pyrophosphorylase / glucosamine-1-phosphate N-acetyltransferase: glmU (E4T54_06335); UDP-N-acetylglucosamine pyrophosphorylase: E4T54_08400.

This pathway is O-Antigen nucleotide sugar biosynthesis - Legionella geestiana.
KEGG pathway lgt00541
Class: Metabolism > Glycan biosynthesis and metabolism

Modules complete in this genome:
- CMP-KDO biosynthesis, ribulose-5P => CMP-KDO (M00063)
- UDP-ManNAcA biosynthesis, UDP-GlcNAc => UDP-ManNAcA (M01014)
